A KEGG organism pathway
Organism: Azospirillum baldaniorum Sp245 (Prokaryotes > Bacteria > Alphaproteobacteria > Azospirillum)
The steps and any description are KEGG's general ones. This genome's genes are matched to them by orthology.

[Reaction sequence 1]
(1) UDP-glucose => UDP-glucuronate. UDP-glucose + H2O + 2 NAD+ <=> UDP-glucuronate + 2 NADH + 2 H+ (R00286, EC 1.1.1.22). Catalysed by UDPglucose 6-dehydrogenase: AZOBR_p210157, rkpK (AZOBR_p60068).
(2) UDP-glucuronate <=> UDP-D-galacturonate (R01385, EC 5.1.3.6). Catalysed by UDP-glucuronate 4-epimerase: AZOBR_140024.

[Further reactions]
beta-D-Glucuronoside => D-Glucuronate. H2O + beta-D-Glucuronoside <=> D-Glucuronate + Alcohol (R01478, EC 3.2.1.31). Catalysed by beta-glucuronidase: AZOBR_p310252, AZOBR_p310253.
L-Galactose => L-Galactono-1,4-lactone. L-Galactose + NAD+ <=> L-Galactono-1,4-lactone + NADH + H+ (R07675, EC 1.1.1.122). Catalysed by D-threo-aldose 1-dehydrogenase: AZOBR_p220105.
D-Glucuronolactone <=> D-Glucarate. D-Glucuronolactone + NAD+ + 2 H2O <=> D-Glucarate + NADH + H+ (R02957, EC 1.2.1.3). Catalysed by aldehyde dehydrogenase (NAD+): alDH2B (AZOBR_p310175), AZOBR_p340076, AZOBR_p440112.
2,5-Dioxopentanoate <=> 2-Oxoglutarate. 2,5-Dioxopentanoate + NADP+ + H2O <=> 2-Oxoglutarate + NADPH + H+ (R00264, EC 1.2.1.26, 1.2.1.3). Catalysed by aldehyde dehydrogenase (NAD+): alDH2B, AZOBR_p340076, AZOBR_p440112; 2,5-dioxopentanoate dehydrogenase: aldH (AZOBR_p180015), AZOBR_p440159.
2-Dehydro-3-deoxy-L-arabinonate <=> 2,5-Dioxopentanoate. 2-Dehydro-3-deoxy-L-arabinonate <=> 2,5-Dioxopentanoate + H2O (R02278, EC 4.2.1.43). Catalysed by 2-keto-3-deoxy-L-arabinonate dehydratase: AZOBR_p440160.
D-Galactaro-1,4-lactone <=> 5-Dehydro-4-deoxy-D-glucarate (R10847, EC 5.5.1.27). Catalysed by D-galactarolactone cycloisomerase: AZOBR_p310126.

Name of this pathway: Ascorbate and aldarate metabolism - Azospirillum baldaniorum Sp245
KEGG pathway abs00053
Class: Metabolism > Carbohydrate metabolism

[Modules complete in this genome]
UDP-GlcA/GalA biosynthesis, UDP-Glc => UDP-GlcA => UDP-GalA (M00999)
